# Nonribosomal peptide structures - Cellulosimicrobium cellulans
KEGG pathway cceu01054
Organism: Cellulosimicrobium cellulans (Prokaryotes > Bacteria > Actinomycetota > Cellulosimicrobium)
Derived from the reference map by orthology, which does not show that the pathway is active here.
Class: Metabolism > Metabolism of terpenoids and polyketides

## Genes
CBR64_17645: aspartate racemase [K01779; EC 5.1.1.13]

## Compounds on the reference map, across all species
L-Serine; Viomycin; Bleomycin B2; Microcystin LR; Gramicidin S; Pristinamycin IA; Mycosubtilin; Tyrocidine; Fengycin; Surfactin; Lichenysin D; Iturin A; Bacillomycin D; Syringomycin; Bacitracin A; Aminomalonyl-[acp]; Colibactin
